Organism: Oryza sativa Kitaake
Source: MapMan bin assignment (PLAZA 5.0)

Genes assigned to this bin (1):
- OsKitaake02g051600

MapMan bin: Protein homeostasis > ubiquitin-proteasome system > ubiquitin-fold protein deconjugation > ubiquitin deconjugation > OTU deubiquitinase activities > deubiquitinase (OTU2)
Identifier: 19.2.3.1.2.2
Parent bin: Protein homeostasis > ubiquitin-proteasome system > ubiquitin-fold protein deconjugation > ubiquitin deconjugation > OTU deubiquitinase activities
